Thyroid hormone biosynthesis in Himantopus himantopus

Class: Hormone biosynthesis. Proteins placed by automatic annotation (unreviewed entries).

Member: NAD(P)H oxidase (H2O2-forming) (EC 1.6.3.1). Genes: Duox2 (HIMHIM_R09556, A0A7L1LFA8)
  NADH + O2 + H(+) = H2O2 + NAD(+) [RHEA:11264]
  NADPH + O2 + H(+) = H2O2 + NADP(+) [RHEA:11260]
Member: iodide peroxidase (EC 1.11.1.8). Genes: Tpo (HIMHIM_R04388, A0A7L1LGC6)
  2 iodide + H2O2 + 2 H(+) = diiodine + 2 H2O [RHEA:23336]
  2 [thyroglobulin]-3,5-diiodo-L-tyrosine + H2O2 = [thyroglobulin]-L-thyroxine + [thyroglobulin]-dehydroalanine + 2 H2O [RHEA:48964]
  [thyroglobulin]-3-iodo-L-tyrosine + [thyroglobulin]-3,5-diiodo-L-tyrosine + H2O2 = [thyroglobulin]-3,3',5-triiodo-L-thyronine + [thyroglobulin]-dehydroalanine + 2 H2O [RHEA:48968]
  [thyroglobulin]-L-tyrosine + iodide + H2O2 + H(+) = [thyroglobulin]-3-iodo-L-tyrosine + 2 H2O [RHEA:48956]
  [thyroglobulin]-3-iodo-L-tyrosine + iodide + H2O2 + H(+) = [thyroglobulin]-3,5-diiodo-L-tyrosine + 2 H2O [RHEA:48960]
